Pathway: Propanoate metabolism - Aquimarina rhodophyticola
KEGG pathway arho00640
Organism: Aquimarina rhodophyticola (Prokaryotes > Bacteria > Bacteroidota > Aquimarina)
The steps and any description are KEGG's general ones. This genome's genes are matched to them by orthology.
Only part of this genome's gene assignments is listed here.
Class: Metabolism > Carbohydrate metabolism

[Reactions]
* Propanoyl-CoA => (S)-Methylmalonyl-CoA. ATP + Propanoyl-CoA + HCO3- <=> ADP + Orthophosphate + (S)-Methylmalonyl-CoA (R01859, EC 6.4.1.3). Catalysed by propionyl-CoA carboxylase beta subunit: ACE939_02995.
* (2S,3R)-3-Hydroxybutane-1,2,3-tricarboxylate <=> Succinate. (2S,3R)-3-Hydroxybutane-1,2,3-tricarboxylate <=> Pyruvate + Succinate (R00409, EC 4.1.3.30). Catalysed by isocitrate/methylisocitrate lyase: aceA (ACE939_14960).
* Propanoyl-CoA <=> Propionyladenylate. Propionyladenylate + CoA <=> AMP + Propanoyl-CoA (R00926, EC 6.2.1.1). Catalysed by acetyl-CoA synthetase: acs (ACE939_07965).
* Propionyladenylate <=> Propanoate. ATP + Propanoate <=> Diphosphate + Propionyladenylate (R01354, EC 6.2.1.1). Catalysed by acetyl-CoA synthetase: acs.
* Propanoyl phosphate <=> Propanoyl-CoA. Propanoyl-CoA + Orthophosphate <=> Propanoyl phosphate + CoA (R00921, EC 2.3.1.8). Catalysed by phosphate acetyltransferase: pta (ACE939_07480).
* Thiamin diphosphate + 2-Oxobutanoate => 2-(alpha-Hydroxypropyl)thiamine diphosphate. 2-Oxobutanoate + Thiamin diphosphate <=> 2-(alpha-Hydroxypropyl)thiamine diphosphate + CO2 (R10996, EC 1.2.4.4). Catalysed by 2-oxoisovalerate dehydrogenase E1 component: ACE939_15490.
* 2-(alpha-Hydroxypropyl)thiamine diphosphate + Enzyme N6-(lipoyl)lysine <=> Enzyme N6-(S-propyldihydrolipoyl)lysine + Thiamin diphosphate (R10997, EC 1.2.4.4). Catalysed by 2-oxoisovalerate dehydrogenase E1 component: ACE939_15490.
* Enzyme N6-(dihydrolipoyl)lysine => Enzyme N6-(lipoyl)lysine. Enzyme N6-(dihydrolipoyl)lysine + NAD+ <=> Enzyme N6-(lipoyl)lysine + NADH + H+ (R07618, EC 1.8.1.4). Catalysed by dihydrolipoyl dehydrogenase: lpdA (ACE939_02710), lpdA (ACE939_05950).
* Acetyl-CoA => Malonyl-CoA. ATP + Acetyl-CoA + HCO3- <=> ADP + Orthophosphate + Malonyl-CoA (R00742, EC 6.4.1.2). Catalysed by acetyl-CoA carboxylase, biotin carboxylase subunit: accC (ACE939_03000), accC (ACE939_13785); acetyl-CoA carboxylase carboxyl transferase subunit beta: accD (ACE939_10290); acetyl-CoA carboxylase biotin carboxyl carrier protein: accB (ACE939_13790).
* Succinate <=> Succinyl-CoA. ATP + Succinate + CoA <=> ADP + Orthophosphate + Succinyl-CoA (R00405, EC 6.2.1.5). Catalysed by succinyl-CoA synthetase alpha subunit: sucD (ACE939_06675); succinyl-CoA synthetase beta subunit: sucC (ACE939_02090).
